Pathway: Biosynthesis of various antibiotics - Paremcibacter congregatus
KEGG pathway ecog00998
Organism: Paremcibacter congregatus (Prokaryotes > Bacteria > Alphaproteobacteria > Paremcibacter)
The steps and any description are KEGG's general ones. This genome's genes are matched to them by orthology.
Class: Metabolism > Biosynthesis of other secondary metabolites

[Reactions]
* Anthraniloyl-CoA => 2-Methylquinolin-4-ol. Anthraniloyl-CoA + 2 Malonyl-CoA <=> 2-Methylquinolin-4-ol + 3 CO2 + 3 CoA (R12049, EC 2.3.1.-). Catalysed by acyl carrier protein: FIV45_06885, FIV45_07100, FIV45_09690.
* Phosphoenolpyruvate <=> 3-Phosphonopyruvate (R00661, EC 5.4.2.9). Catalysed by phosphoenolpyruvate phosphomutase / 2-hydroxyethylphosphonate cytidylyltransferase: aepX (FIV45_08000).
* 3-Phosphonopyruvate => Phosphonoacetaldehyde. 3-Phosphonopyruvate <=> Phosphonoacetaldehyde + CO2 (R04053, EC 4.1.1.82). Catalysed by phosphonopyruvate decarboxylase: aepY (FIV45_08010).
* 2-Hydroxyethylphosphonate => Cytidine 5'-{[hydroxy(2-hydroxyethyl)phosphonoyl]phosphate}. 2-Hydroxyethylphosphonate + CTP <=> Cytidine 5'-{[hydroxy(2-hydroxyethyl)phosphonoyl]phosphate} + Diphosphate (R12498, EC 2.7.7.104). Catalysed by phosphoenolpyruvate phosphomutase / 2-hydroxyethylphosphonate cytidylyltransferase: aepX.
